Organism: Zosterops borbonicus. Proteins placed by automatic annotation (unreviewed entries).

Member: molybdopterin synthase sulfurtransferase (EC 2.8.1.11); molybdopterin-synthase adenylyltransferase (EC 2.7.7.80). Genes: MOCS3 (HGM15179_009162, A0A8K1LLE6)
  [molybdopterin-synthase sulfur-carrier protein]-C-terminal Gly-Gly-AMP + S-sulfanyl-L-cysteinyl-[cysteine desulfurase] + AH2 = [molybdopterin-synthase sulfur-carrier protein]-C-terminal-Gly-aminoethanethioate + L-cysteinyl-[cysteine desulfurase] + A + AMP + 2 H(+) [RHEA:48612]
  [molybdopterin-synthase sulfur-carrier protein]-C-terminal Gly-Gly + ATP + H(+) = [molybdopterin-synthase sulfur-carrier protein]-C-terminal Gly-Gly-AMP + diphosphate [RHEA:43616]
Other members. Genes: HGM15179_016347 (A0A8K1G2Z0), HGM15179_014998 (A0A8K1G5S9), HGM15179_010304 (A0A8K1GFK5), HGM15179_006004 (A0A8K1GNV8), HGM15179_001457 (A0A8K1GXG4), CTU2 (HGM15179_012233, A0A8K1LI93)

Pathway: 5-methoxycarbonylmethyl-2-thiouridine-tRNA biosynthesis (trna modification) in Zosterops borbonicus.
